Asparagine biosynthesis in Larkinella insperata LMG22510

Genome GCF_026248825.1 (Bacteroidota); 1 of 2 orthologous groups present.

- AsnB, Asparagine synthetase B (glutamine-hydrolyzing) (COG0367; EC 6.3.5.4): OQ371_RS20365 (WP_265990171.1, 617 aa)
Not found in this genome: AsnA (COG2502)
